Psychrobacter_glaciei_S2_bc02_testmultiplegenomes (TheMEMOLab/SalmonMicrobialGenomeAtlas_SMGA): Fatty acid biosynthesis
Organism: Psychrobacter glaciei
33 reactions and 21 genes.
The model file names no subsystems; reactions are grouped by the subsystem or pathway that their identifiers have in BiGG, VMH, KEGG or MetaCyc, so a group may be only a fragment of its pathway.

1. Acetyl CoA carbon dioxide ligase ADP forming, EC 6.4.1.2
   ATP + Bicarbonate + Acetyl-CoA → H+ + ADP + Phosphate + Malonyl CoA  (cytosol)
   Genes: Psychrobacter_glaciei_S2_bc02__testmultiplegenomes.RAST.CDS.2231 or Psychrobacter_glaciei_S2_bc02__testmultiplegenomes.RAST.CDS.2695

2. Malonyl CoA acyl carrier protein S malonyltransferase, EC 2.3.1.39, 2.3.1.85, 2.3.1.86
   H+ + Malonyl CoA + ACP ⇌ CoA + Malonyl-[acyl-carrier protein]  (cytosol)
   Genes: Psychrobacter_glaciei_S2_bc02__testmultiplegenomes.RAST.CDS.2749 or Psychrobacter_glaciei_S2_bc02__testmultiplegenomes.RAST.CDS.2747

3. Octanoyl acyl carrier protein malonyl acyl carrier protein C acyltransferase decarboxylating, EC 2.3.1.179, 2.3.1.180, 2.3.1.41
   Octanoyl-ACP (n-C8:0ACP) + Malonyl-[acyl-carrier protein] → CO2 + 3 Oxodecanoyl acyl carrier protein + ACP  (cytosol)
   Genes: Psychrobacter_glaciei_S2_bc02__testmultiplegenomes.RAST.CDS.1596 or (Psychrobacter_glaciei_S2_bc02__testmultiplegenomes.RAST.CDS.1694 or Psychrobacter_glaciei_S2_bc02__testmultiplegenomes.RAST.CDS.1693)

4. 3R 3 Hydroxydecanoyl acyl carrier protein NADP plus oxidoreductase, EC 1.1.1.100, 2.3.1.85, 2.3.1.86
   NADP+ + 3R 3 Hydroxydecanoyl acyl carrier protein ⇌ H+ + NADPH + 3 Oxodecanoyl acyl carrier protein  (cytosol)
   Genes: Psychrobacter_glaciei_S2_bc02__testmultiplegenomes.RAST.CDS.2748

5. acetyl CoA acyl carrier protein S acetyltransferase, EC 2.3.1.179, 2.3.1.180, 2.3.1.38
   Acetyl-CoA + ACP ⇌ CoA + Acetyl-ACP  (cytosol)
   Genes: Psychrobacter_glaciei_S2_bc02__testmultiplegenomes.RAST.CDS.2749

6. Acyl acyl carrier protein malonyl acyl carrier protein C acyltransferase decarboxylating, EC 2.3.1.179, 2.3.1.180, 2.3.1.41
   Malonyl-[acyl-carrier protein] + Acetyl-ACP → CO2 + Acetoacetyl-ACP + ACP  (cytosol)
   Genes: Psychrobacter_glaciei_S2_bc02__testmultiplegenomes.RAST.CDS.1596 or (Psychrobacter_glaciei_S2_bc02__testmultiplegenomes.RAST.CDS.1694 or Psychrobacter_glaciei_S2_bc02__testmultiplegenomes.RAST.CDS.1693)

7. Acyl carrier protein acetyltransferase
   H+ + CoA + Palmitoyl-ACP (n-C16:0ACP) ⇌ Palmitoyl-CoA (n-C16:0CoA) + ACP  (cytosol)
   Genes: Psychrobacter_glaciei_S2_bc02__testmultiplegenomes.RAST.CDS.2747

8. 3R 3 Hydroxybutanoyl acyl carrier protein NADP plus oxidoreductase, EC 1.1.1.100, 2.3.1.85, 2.3.1.86
   NADP+ + 3R 3 Hydroxybutanoyl acyl carrier protein ⇌ NADPH + Acetoacetyl-ACP  (cytosol)
   Genes: Psychrobacter_glaciei_S2_bc02__testmultiplegenomes.RAST.CDS.2748

9. Tetradecanoyl acyl carrier protein malonyl acyl carrier protein C acyltransferase decarboxylating, EC 2.3.1.179, 2.3.1.180, 2.3.1.41
   Myristoyl-ACP (n-C14:0ACP) + Malonyl-[acyl-carrier protein] → CO2 + 3 Oxohexadecanoyl acp + ACP  (cytosol)
   Genes: Psychrobacter_glaciei_S2_bc02__testmultiplegenomes.RAST.CDS.1596 or (Psychrobacter_glaciei_S2_bc02__testmultiplegenomes.RAST.CDS.1693 or Psychrobacter_glaciei_S2_bc02__testmultiplegenomes.RAST.CDS.1694)

10. 3R 3 Hydroxypalmitoyl acyl carrier protein NADP plus oxidoreductase, EC 1.1.1.100, 2.3.1.85, 2.3.1.86
   NADP+ + 3R 3 Hydroxypalmitoyl acyl carrier protein ⇌ NADPH + 3 Oxohexadecanoyl acp  (cytosol)
   Genes: Psychrobacter_glaciei_S2_bc02__testmultiplegenomes.RAST.CDS.2748

11. dodecanoyl acyl carrier protein malonyl acyl carrier protein C acyltransferase decarboxylating, EC 2.3.1.179, 2.3.1.180, 2.3.1.41
   Dodecanoyl-ACP (n-C12:0ACP) + Malonyl-[acyl-carrier protein] → CO2 + 3 Oxotetradecanoyl acyl carrier protein + ACP  (cytosol)
   Genes: Psychrobacter_glaciei_S2_bc02__testmultiplegenomes.RAST.CDS.1596 or (Psychrobacter_glaciei_S2_bc02__testmultiplegenomes.RAST.CDS.1694 or Psychrobacter_glaciei_S2_bc02__testmultiplegenomes.RAST.CDS.1693)

12. 3R 3 Hydroxytetradecanoyl acyl carrier protein NADP plus oxidoreductase, EC 1.1.1.100, 2.3.1.85, 2.3.1.86
   NADP+ + (R)-3-Hydroxytetradecanoyl-[acyl-carrier protein] ⇌ NADPH + 3 Oxotetradecanoyl acyl carrier protein  (cytosol)
   Genes: Psychrobacter_glaciei_S2_bc02__testmultiplegenomes.RAST.CDS.2748

13. butyryl acyl carrier protein malonyl acyl carrier protein C acyltransferase decarboxylating, EC 2.3.1.179, 2.3.1.180, 2.3.1.41
   Butyryl-ACP (n-C4:0ACP) + Malonyl-[acyl-carrier protein] → CO2 + 3 Oxohexanoyl acyl carrier protein + ACP  (cytosol)
   Genes: Psychrobacter_glaciei_S2_bc02__testmultiplegenomes.RAST.CDS.1596 or (Psychrobacter_glaciei_S2_bc02__testmultiplegenomes.RAST.CDS.1693 or Psychrobacter_glaciei_S2_bc02__testmultiplegenomes.RAST.CDS.1694)

14. 3R 3 Hydroxyhexanoyl acyl carrier protein NADP plus oxidoreductase, EC 1.1.1.100, 2.3.1.85, 2.3.1.86
   NADP+ + 3 Hydroxyhexanoyl acp ⇌ NADPH + 3 Oxohexanoyl acyl carrier protein  (cytosol)
   Genes: Psychrobacter_glaciei_S2_bc02__testmultiplegenomes.RAST.CDS.2748

15. Decanoyl acyl carrier protein malonyl acyl carrier protein C acyltransferase decarboxylating, EC 2.3.1.179, 2.3.1.180, 2.3.1.41
   Decanoyl-ACP (n-C10:0ACP) + Malonyl-[acyl-carrier protein] → CO2 + 3 Oxododecanoyl acyl carrier protein + ACP  (cytosol)
   Genes: Psychrobacter_glaciei_S2_bc02__testmultiplegenomes.RAST.CDS.1596 or (Psychrobacter_glaciei_S2_bc02__testmultiplegenomes.RAST.CDS.1694 or Psychrobacter_glaciei_S2_bc02__testmultiplegenomes.RAST.CDS.1693)

16. 3R 3 Hydroxydodecanoyl acyl carrier protein NADP plus oxidoreductase, EC 1.1.1.100, 2.3.1.85, 2.3.1.86
   NADP+ + 3 Hydroxydodecanoyl acyl carrier protein ⇌ NADPH + 3 Oxododecanoyl acyl carrier protein  (cytosol)
   Genes: Psychrobacter_glaciei_S2_bc02__testmultiplegenomes.RAST.CDS.2748

17. hexanoyl acyl carrier protein malonyl acyl carrier protein C acyltransferase decarboxylating, EC 2.3.1.179, 2.3.1.180, 2.3.1.41
   H+ + Hexanoyl-ACP (n-C6:0ACP) + Malonyl-[acyl-carrier protein] → CO2 + 3 Oxooctanoyl acyl carrier protein + ACP  (cytosol)
   Genes: Psychrobacter_glaciei_S2_bc02__testmultiplegenomes.RAST.CDS.1596 or (Psychrobacter_glaciei_S2_bc02__testmultiplegenomes.RAST.CDS.1693 or Psychrobacter_glaciei_S2_bc02__testmultiplegenomes.RAST.CDS.1694)

18. 3R 3 Hydroxyoctanoyl acyl carrier protein NADP plus oxidoreductase, EC 1.1.1.100, 2.3.1.85, 2.3.1.86
   NADP+ + 3 Hydroxyoctanoyl acyl carrier protein ⇌ H+ + NADPH + 3 Oxooctanoyl acyl carrier protein  (cytosol)
   Genes: Psychrobacter_glaciei_S2_bc02__testmultiplegenomes.RAST.CDS.2748

19. FabH, EC 2.3.1.180
   Acetyl-CoA + Malonyl-[acyl-carrier protein] → CO2 + CoA + Acetoacetyl-ACP  (cytosol)
   Genes: Psychrobacter_glaciei_S2_bc02__testmultiplegenomes.RAST.CDS.593 or Psychrobacter_glaciei_S2_bc02__testmultiplegenomes.RAST.CDS.594

20. Palmitate CoA ligase AMP forming, EC 6.2.1.3
   ATP + CoA + Hexadecanoate (n-C16:0) → H+ + Diphosphate + AMP + Palmitoyl-CoA (n-C16:0CoA)  (cytosol)
   Genes: Psychrobacter_glaciei_S2_bc02__testmultiplegenomes.RAST.CDS.2228 or Psychrobacter_glaciei_S2_bc02__testmultiplegenomes.RAST.CDS.2286 or Psychrobacter_glaciei_S2_bc02__testmultiplegenomes.RAST.CDS.1550 or Psychrobacter_glaciei_S2_bc02__testmultiplegenomes.RAST.CDS.901 or Psychrobacter_glaciei_S2_bc02__testmultiplegenomes.RAST.CDS.151 or Psychrobacter_glaciei_S2_bc02__testmultiplegenomes.RAST.CDS.150 or Psychrobacter_glaciei_S2_bc02__testmultiplegenomes.RAST.CDS.902 or Psychrobacter_glaciei_S2_bc02__testmultiplegenomes.RAST.CDS.1551

21. Tetradecanoyl acyl carrier protein malonyl CoA C acyltransferasedecarboxylating oxoacyl and enoyl reducing, EC 1.3.1.9, 2.3.1.86
   2 H+ + NADH + Trans-Tetradec-2-enoyl-[acyl-carrier protein] → NAD+ + Myristoyl-ACP (n-C14:0ACP)  (cytosol)
   Genes: Psychrobacter_glaciei_S2_bc02__testmultiplegenomes.RAST.CDS.619

22. 3R 3 Hydroxybutanoyl acyl carrier protein hydro lyase, EC 4.2.1.58
   3R 3 Hydroxybutanoyl acyl carrier protein ⇌ H2O + But-2-enoyl-[acyl-carrier protein]  (cytosol)
   Genes: Psychrobacter_glaciei_S2_bc02__testmultiplegenomes.RAST.CDS.1113 or Psychrobacter_glaciei_S2_bc02__testmultiplegenomes.RAST.CDS.1112

23. Butyryl acyl carrier protein malonyl CoA C acyltransferasedecarboxylating oxoacyl and enoyl reducing, EC 1.3.1.9, 2.3.1.86
   2 H+ + NADH + But-2-enoyl-[acyl-carrier protein] → NAD+ + Butyryl-ACP (n-C4:0ACP)  (cytosol)
   Genes: Psychrobacter_glaciei_S2_bc02__testmultiplegenomes.RAST.CDS.619

24. 3R 3 Hydroxybutanoyl acyl carrier protein hydro lyase, EC 2.3.1.85, 2.3.1.86, 4.2.1.58
   3 Hydroxyhexanoyl acp ⇌ H2O + Trans Hex 2 enoyl acp  (cytosol)
   Genes: Psychrobacter_glaciei_S2_bc02__testmultiplegenomes.RAST.CDS.1113 or Psychrobacter_glaciei_S2_bc02__testmultiplegenomes.RAST.CDS.1112

25. Hexanoyl acyl carrier protein malonyl CoA C acyltransferasedecarboxylating oxoacyl and enoyl reducing, EC 1.3.1.9, 2.3.1.86
   H+ + NADH + Trans Hex 2 enoyl acp → NAD+ + Hexanoyl-ACP (n-C6:0ACP)  (cytosol)
   Genes: Psychrobacter_glaciei_S2_bc02__testmultiplegenomes.RAST.CDS.619

26. 3R 3 Hydroxybutanoyl acyl carrier protein hydro lyase, EC 2.3.1.85, 2.3.1.86, 4.2.1.58
   3 Hydroxydodecanoyl acyl carrier protein ⇌ H2O + Trans Dodec 2 enoyl acyl carrier protein  (cytosol)
   Genes: Psychrobacter_glaciei_S2_bc02__testmultiplegenomes.RAST.CDS.1112 or Psychrobacter_glaciei_S2_bc02__testmultiplegenomes.RAST.CDS.1113

27. Dodecanoyl acyl carrier protein malonyl CoA C acyltransferasedecarboxylating oxoacyl and enoyl reducing, EC 1.3.1.9, 2.3.1.86
   2 H+ + NADH + Trans Dodec 2 enoyl acyl carrier protein → NAD+ + Dodecanoyl-ACP (n-C12:0ACP)  (cytosol)
   Genes: Psychrobacter_glaciei_S2_bc02__testmultiplegenomes.RAST.CDS.619

28. 3R 3 Hydroxypalmitoyl acyl carrier protein hydro lyase, EC 2.3.1.85, 2.3.1.86, 4.2.1.61
   3R 3 Hydroxypalmitoyl acyl carrier protein ⇌ H2O + Trans-Hexadec-2-enoyl-[acyl-carrier protein]  (cytosol)
   Genes: Psychrobacter_glaciei_S2_bc02__testmultiplegenomes.RAST.CDS.1112 or Psychrobacter_glaciei_S2_bc02__testmultiplegenomes.RAST.CDS.1113

29. Hexadecanoyl acyl carrier protein malonyl CoA C acyltransferasedecarboxylating oxoacyl and enoyl reducing, EC 1.3.1.9, 2.3.1.86
   H+ + NADH + Trans-Hexadec-2-enoyl-[acyl-carrier protein] → NAD+ + Palmitoyl-ACP (n-C16:0ACP)  (cytosol)
   Genes: Psychrobacter_glaciei_S2_bc02__testmultiplegenomes.RAST.CDS.619

30. 3R 3 Hydroxybutanoyl acyl carrier protein hydro lyase, EC 2.3.1.85, 2.3.1.86, 4.2.1.58
   3R 3 Hydroxydecanoyl acyl carrier protein → H2O + H+ + Trans Dec 2 enoyl acyl carrier protein  (cytosol)
   Genes: unknown gene

31. Decanoyl acyl carrier protein malonyl CoA C acyltransferasedecarboxylating oxoacyl and enoyl reducing, EC 1.3.1.9, 2.3.1.86
   2 H+ + NADH + Trans Dec 2 enoyl acyl carrier protein → NAD+ + Decanoyl-ACP (n-C10:0ACP)  (cytosol)
   Genes: Psychrobacter_glaciei_S2_bc02__testmultiplegenomes.RAST.CDS.619

32. 3R 3 Hydroxybutanoyl acyl carrier protein hydro lyase, EC 2.3.1.85, 2.3.1.86, 4.2.1.58
   3 Hydroxyoctanoyl acyl carrier protein ⇌ H2O + Trans Oct 2 enoyl acp  (cytosol)
   Genes: Psychrobacter_glaciei_S2_bc02__testmultiplegenomes.RAST.CDS.1112 or Psychrobacter_glaciei_S2_bc02__testmultiplegenomes.RAST.CDS.1113

33. Octanoyl acyl carrier protein malonyl CoA C acyltransferasedecarboxylating oxoacyl and enoyl reducing, EC 1.3.1.9, 2.3.1.86
   H+ + NADH + Trans Oct 2 enoyl acp → NAD+ + Octanoyl-ACP (n-C8:0ACP)  (cytosol)
   Genes: Psychrobacter_glaciei_S2_bc02__testmultiplegenomes.RAST.CDS.619

Genes: Psychrobacter_glaciei_S2_bc02__testmultiplegenomes.RAST.CDS.2231, Psychrobacter_glaciei_S2_bc02__testmultiplegenomes.RAST.CDS.2695, Psychrobacter_glaciei_S2_bc02__testmultiplegenomes.RAST.CDS.2228, Psychrobacter_glaciei_S2_bc02__testmultiplegenomes.RAST.CDS.2286, Psychrobacter_glaciei_S2_bc02__testmultiplegenomes.RAST.CDS.1550, Psychrobacter_glaciei_S2_bc02__testmultiplegenomes.RAST.CDS.901, Psychrobacter_glaciei_S2_bc02__testmultiplegenomes.RAST.CDS.151, Psychrobacter_glaciei_S2_bc02__testmultiplegenomes.RAST.CDS.150, Psychrobacter_glaciei_S2_bc02__testmultiplegenomes.RAST.CDS.902, Psychrobacter_glaciei_S2_bc02__testmultiplegenomes.RAST.CDS.1551, Psychrobacter_glaciei_S2_bc02__testmultiplegenomes.RAST.CDS.619, Psychrobacter_glaciei_S2_bc02__testmultiplegenomes.RAST.CDS.1113, Psychrobacter_glaciei_S2_bc02__testmultiplegenomes.RAST.CDS.1112, Psychrobacter_glaciei_S2_bc02__testmultiplegenomes.RAST.CDS.2748, Psychrobacter_glaciei_S2_bc02__testmultiplegenomes.RAST.CDS.1596, Psychrobacter_glaciei_S2_bc02__testmultiplegenomes.RAST.CDS.1694, Psychrobacter_glaciei_S2_bc02__testmultiplegenomes.RAST.CDS.1693, Psychrobacter_glaciei_S2_bc02__testmultiplegenomes.RAST.CDS.2749, Psychrobacter_glaciei_S2_bc02__testmultiplegenomes.RAST.CDS.2747, Psychrobacter_glaciei_S2_bc02__testmultiplegenomes.RAST.CDS.593, Psychrobacter_glaciei_S2_bc02__testmultiplegenomes.RAST.CDS.594